Cell cycle > mitosis and meiosis > chromatin condensation > condensin I/II complex
Cyanidioschyzon merolae, MapMan bin assignment (Mercator4 X4, Ensembl Plants 39)

Identifier: 13.3.1.1
Parent bin: Cell cycle > mitosis and meiosis > chromatin condensation
Child terms with annotated genes: Cell cycle > mitosis and meiosis > chromatin condensation > condensin I/II complex > CAP-C/SMC4 component (1); Cell cycle > mitosis and meiosis > chromatin condensation > condensin I/II complex > CAP-E2/SMC2 component (1)

Cell cycle > mitosis and meiosis > chromatin condensation > condensin I/II complex > CAP-C/SMC4 component (1):
- CYME_CME029C (chromosome assembly complex Condensin, core subunit C)

Cell cycle > mitosis and meiosis > chromatin condensation > condensin I/II complex > CAP-E2/SMC2 component (1):
CYME_CMG189C
